Pathway: Sulfur relay system - Chlamydia trachomatis A2497
KEGG pathway cra04122
Organism: Chlamydia trachomatis A2497 (Prokaryotes > Bacteria > Chlamydiota > Chlamydia)
Genes are placed on KEGG's reference pathway by orthology. The organism may not use every step.
Class: Genetic Information Processing > Folding, sorting and degradation

Genes
* CTO_0280: NifS protein [K04487; EC 2.8.1.7]
* CTO_0783: NifS protein [K04487; EC 2.8.1.7]
* CTO_0309: tRNA (5-methylaminomethyl-2-thiouridylate)-methyltransferase [K00566; EC 2.8.1.13]
